One subsystem of ecModel (Yeast-Species-GEMs, ec_Saccharomyces_eubayanus_GEM), a genome-scale metabolic model of Saccharomyces eubayanus: 26 reactions and 14 genes.

1. homocitrate synthase, EC 2.3.3.14
   2-oxoglutarate + acetyl-CoA + H2O → CoA + H+ + homocitrate  (nucleus)
   Genes: A0A0L8RL97_SACEU or A0A0L8RM32_SACEU

2. homocitrate synthase, EC 2.3.3.14
   2-oxoglutarate + acetyl-CoA + H2O → CoA + H+ + homocitrate  (mitochondrion)
   Genes: A0A0L8RL97_SACEU or A0A0L8RM32_SACEU

3. 2-methylcitrate dehydratase (No1)
   homocitrate [mitochondrion] + 0.00011111 prot_A0A0L8RP21 [cytoplasm] → but-1-ene-1,2,4-tricarboxylic acid [mitochondrion] + H2O [mitochondrion]
   Genes: A0A0L8RP21_SACEU

4. homoacontinate hydratase (arm)
   but-1-ene-1,2,4-tricarboxylic acid + H2O → pmet_r_0542  (mitochondrion)
   Genes: A0A0L8REX6_SACEU or A0A0L8RP21_SACEU or A0A0L8RGC2_SACEU

5. homoacontinate hydratase (No1)
   0.00037037 prot_A0A0L8REX6 [cytoplasm] + pmet_r_0542 [mitochondrion] → homoisocitrate [mitochondrion]
   Genes: A0A0L8REX6_SACEU

6. homoisocitrate dehydrogenase, EC 1.1.1.87
   homoisocitrate + NAD → 2-oxoadipic acid + CO2 + H+ + NADH  (mitochondrion)
   Genes: A0A0L8RH84_SACEU

7. homoacontinate hydratase (reversible) (arm)
   homoisocitrate → pmet_r_0542_REV  (mitochondrion)
   Genes: A0A0L8REX6_SACEU or A0A0L8RP21_SACEU or A0A0L8RGC2_SACEU

8. homoacontinate hydratase (reversible) (No1)
   1.382e-10 prot_A0A0L8REX6 [cytoplasm] + pmet_r_0542_REV [mitochondrion] → but-1-ene-1,2,4-tricarboxylic acid [mitochondrion] + H2O [mitochondrion]
   Genes: A0A0L8REX6_SACEU

9. 2-methylcitrate dehydratase (reversible) (No1)
   but-1-ene-1,2,4-tricarboxylic acid [mitochondrion] + H2O [mitochondrion] + 0.00011111 prot_A0A0L8RP21 [cytoplasm] → homocitrate [mitochondrion]
   Genes: A0A0L8RP21_SACEU

10. homoacontinate hydratase (reversible) (No2)
   0.00011111 prot_A0A0L8RP21 [cytoplasm] + pmet_r_0542_REV [mitochondrion] → but-1-ene-1,2,4-tricarboxylic acid [mitochondrion] + H2O [mitochondrion]
   Genes: A0A0L8RP21_SACEU

11. homoacontinate hydratase (reversible) (No3)
   1.382e-10 prot_A0A0L8RGC2 [cytoplasm] + pmet_r_0542_REV [mitochondrion] → but-1-ene-1,2,4-tricarboxylic acid [mitochondrion] + H2O [mitochondrion]
   Genes: A0A0L8RGC2_SACEU

12. homoacontinate hydratase (No2)
   0.00011111 prot_A0A0L8RP21 [cytoplasm] + pmet_r_0542 [mitochondrion] → homoisocitrate [mitochondrion]
   Genes: A0A0L8RP21_SACEU

13. homoacontinate hydratase (No3)
   0.00037037 prot_A0A0L8RGC2 [cytoplasm] + pmet_r_0542 [mitochondrion] → homoisocitrate [mitochondrion]
   Genes: A0A0L8RGC2_SACEU

14. aspartate kinase (No1)
   ATP + L-aspartate + 1.2237e-06 prot_A0A0L8RLG6 → 4-phospho-L-aspartate + ADP  (cytoplasm)
   Genes: A0A0L8RLG6_SACEU

15. aspartate-semialdehyde dehydrogenase, EC 1.2.1.11
   4-phospho-L-aspartate + H+ + NADPH → L-aspartate 4-semialdehyde + NADP(+) + phosphate  (cytoplasm)
   Genes: A0A0L8RNF4_SACEU

16. homoserine dehydrogenase (NADH) (No1)
   H+ + L-aspartate 4-semialdehyde + NADH + 1.2302e-05 prot_A0A0L8RGY3 → L-homoserine + NAD  (cytoplasm)
   Genes: A0A0L8RGY3_SACEU

17. homoserine dehydrogenase (NADP) (No1)
   H+ + L-aspartate 4-semialdehyde + NADPH + 1.2302e-05 prot_A0A0L8RGY3 → L-homoserine + NADP(+)  (cytoplasm)
   Genes: A0A0L8RGY3_SACEU

18. 2-aminoadipate transaminase, EC 2.6.1.39, 2.6.1.57, 2.6.1.7
   2-oxoadipic acid + L-glutamate → 2-oxoglutarate + L-2-aminoadipate  (cytoplasm)
   Genes: A0A0L8RLT0_SACEU or A0A0L8RIQ0_SACEU or A0A0L8RGJ0_SACEU

19. phenylalanine transaminase, EC 2.6.1.39, 2.6.1.57
   2-oxoglutarate + L-phenylalanine → keto-phenylpyruvate + L-glutamate  (cytoplasm)
   Genes: A0A0L8RIQ0_SACEU

20. phenylalanine transaminase (reversible), EC 2.6.1.39, 2.6.1.57
   keto-phenylpyruvate + L-glutamate → 2-oxoglutarate + L-phenylalanine  (cytoplasm)
   Genes: A0A0L8RIQ0_SACEU

21. tryptophan transaminase, EC 2.6.1.39, 2.6.1.57
   2-oxoglutarate + L-tryptophan → indole-3-pyruvate + L-glutamate  (cytoplasm)
   Genes: A0A0L8RIQ0_SACEU

22. saccharopine dehydrogenase (NADP, L-glutamate forming), EC 1.5.1.10
   H+ + L-allysine + L-glutamate + NADPH → H2O + L-saccharopine + NADP(+)  (cytoplasm)
   Genes: A0A0L8RDD0_SACEU

23. saccharopine dehydrogenase (NAD, L-lysine forming) (No1)
   H2O + L-saccharopine + NAD + 1.4775e-05 prot_A0A0L8RIA8 → 2-oxoglutarate + H+ + L-lysine + NADH  (cytoplasm)
   Genes: A0A0L8RIA8_SACEU

24. 2-aminoadipate transaminase (reversible), EC 2.6.1.39, 2.6.1.57, 2.6.1.7
   2-oxoglutarate + L-2-aminoadipate → 2-oxoadipic acid + L-glutamate  (cytoplasm)
   Genes: A0A0L8RLT0_SACEU or A0A0L8RIQ0_SACEU or A0A0L8RGJ0_SACEU

25. tyrosine transaminase, EC 2.6.1.39, 2.6.1.57
   3-(4-hydroxyphenyl)pyruvate + L-glutamate → 2-oxoglutarate + L-tyrosine  (cytoplasm)
   Genes: A0A0L8RIQ0_SACEU

26. tyrosine transaminase (reversible), EC 2.6.1.39, 2.6.1.57
   2-oxoglutarate + L-tyrosine → 3-(4-hydroxyphenyl)pyruvate + L-glutamate  (cytoplasm)
   Genes: A0A0L8RIQ0_SACEU

Genes: A0A0L8RLT0_SACEU, A0A0L8RIQ0_SACEU, A0A0L8RGJ0_SACEU, A0A0L8RNF4_SACEU, A0A0L8RL97_SACEU, A0A0L8RM32_SACEU, A0A0L8RH84_SACEU, A0A0L8RDD0_SACEU, A0A0L8RP21_SACEU, A0A0L8RLG6_SACEU, A0A0L8REX6_SACEU, A0A0L8RGC2_SACEU, A0A0L8RGY3_SACEU, A0A0L8RIA8_SACEU

Subsystem: Lysine biosynthesis